Lipid IV(A) biosynthesis in Tepidicaulis marinus

Class: Glycolipid biosynthesis. Proteins placed by automatic annotation (unreviewed entries).

Sub-pathway: lipid IV(A) from (3R)-3-hydroxytetradecanoyl-[acyl-carrier-protein] and UDP-N-acetyl-alpha-D-glucosamine
Step 1 of 6: acyl-[acyl-carrier-protein]--UDP-N-acetylglucosamine O-acyltransferase (EC 2.3.1.129). Genes: lpxA (M2A_1029, A0A081B912)
  a (3R)-hydroxyacyl-[ACP] + UDP-N-acetyl-alpha-D-glucosamine = a UDP-3-O-[(3R)-3-hydroxyacyl]-N-acetyl-alpha-D-glucosamine + holo-[ACP] [RHEA:67812]
Step 2 of 6: UDP-3-O-acyl-N-acetylglucosamine deacetylase (EC 3.5.1.108). Genes: lpxC (M2A_1369, A0A081BA02)
  a UDP-3-O-[(3R)-3-hydroxyacyl]-N-acetyl-alpha-D-glucosamine + H2O = a UDP-3-O-[(3R)-3-hydroxyacyl]-alpha-D-glucosamine + acetate [RHEA:67816]
Step 6 of 6: tetraacyldisaccharide 4'-kinase (EC 2.7.1.130). Genes: lpxK (M2A_1489, A0A081BAC2)
  a lipid A disaccharide + ATP = a lipid IVA + ADP + H(+) [RHEA:67840]
